Hippo signaling pathway - multiple species - Cavia porcellus (domestic guinea pig)
KEGG pathway cpoc04392
Organism: Cavia porcellus (domestic guinea pig) (Eukaryotes > Animals > Mammals > Rodents)
Projected from a reference pathway through KEGG orthologs, so not all of it need apply to this organism.
Class: Environmental Information Processing > Signal transduction

Hippo signaling pathways control diverse aspects of cell proliferation, survival, and morphogenesis in eukaryotes. The core organization of these networks is conserved over a billion years of evolution, with related forms described in animals and fungi. In Drosophila and mammals, Hippo/MST co-operate with Mats/Mob1 and Salvador/WW45 to activate Warts/LATS, which negatively regulates Yorkie/YAP. Yorkie/YAP interact with Scalloped/TEAD to promote gene transcriptions and control organ size through the balance between cell proliferation and apoptosis. In C. elegans, WTS-1 YAP-1 EGL-44 axis is conserved and regulates thermotolerance and healthy lifespan. In S. cerevisiae, the LATS-related Dbf2 or Dbf20 kinase in complex with Mob1 controls mitotic exit and cytokinesis, and the Hippo/MST family of kinases, STE-20, modulates Tec1, the putative yeast TEAD ortholog.

Interactions and regulation (reference wiring, genes placed by orthology)
* Key: -> activation, -| inhibition, => induced expression, =| repressed expression, --- binding, -+- dissociation, ..> indirect effect, -/- lost interaction, ... state change.
* Dchs2/Dchs1 -> the complex of Wwc1 + Nf2 + Frmd6 (indirect effect)
* Rassf1 -> Stk3
* Stk3 -> Lats1/Lats2; Mob1a/Mob1b (phosphorylation)
* Lats1/Lats2 -| Yap1/Wwtr1 (phosphorylation)
* Rassf6 -| Stk3
* Fat4 -> the complex of Wwc1 + Nf2 + Frmd6 (indirect effect)
* Csnk1e -> the complex of Wwc1 + Nf2 + Frmd6 (indirect effect)
* Wwc1 -> the complex of Sav1 + Stk3 (indirect effect)
* Rassf2/Rassf4 -| Stk3
* Lats1/Lats2 -| Yap1 (phosphorylation)
* Limd1/Ajuba -| Sav1; Lats1/Lats2
* Yap1/Wwtr1 --- Tead4 group (Tead4, Tead2, Tead3, Tead1)
* Dchs2/Dchs1 -> the complex of Wwc1 + Nf2 (indirect effect)
* Fat4 -> the complex of Wwc1 + Nf2 (indirect effect)
* Csnk1e -> the complex of Wwc1 + Nf2 (indirect effect)
* Wwc1 -> the complex of Sav1 + Stk3 (indirect effect)
* Yap1 --- Tead4 group
* Lats1/Lats2 -| Yap1
* Pak1 -> Tead4 group (indirect effect)

Genes
* Pak1 (100714662): serine/threonine-protein kinase PAK 1 [K04409; EC 2.7.11.1]
* Stk3 (100729700): serine/threonine-protein kinase 3 [K04412]
* Mob1a (100715406): MOB kinase activator 1 [K06685]
* Mob1b (100730622): MOB kinase activator 1 [K06685]
* Lats1 (100716806): serine/threonine-protein kinase LATS1 isoform X2 [K08791; EC 2.7.11.1]
* Lats2 (100725954): serine/threonine-protein kinase LATS2 [K08791; EC 2.7.11.1]
* Csnk1e (100727500): casein kinase I isoform X1 [K08960; EC 2.7.11.1]
* Tead4 (100715284): transcriptional enhancer factor TEF-3 isoform X1 [K09448]
* Tead2 (100728501): transcriptional enhancer factor TEF-4 isoform X4 [K09448]
* Tead3 (100731215): transcriptional enhancer factor TEF-5 isoform X1 [K09448]
* Tead1 (100735625): transcriptional enhancer factor TEF-1 isoform X3 [K09448]
* Rassf1 (100717305): ras association domain-containing protein 1 isoform X1 [K09850]
* Rassf2 (100714425): Ras association domain-containing protein 2/4 [K09851]
* Rassf4 (100724457): Ras association domain-containing protein 2/4 [K09851]
* Rassf6 (100727024): Ras association domain-containing protein 6 [K09854]
* Dchs2 (100720091): protocadherin-16/23 [K16507]
* Dchs1 (100733667): protocadherin-16/23 [K16507]
* Fat4 (100722846): protocadherin Fat 4 [K16669]
* Limd1 (100714516): LIM domain-containing protein [K16682]
* Ajuba (100730939): LIM domain-containing protein [K16682]
* Nf2 (100715365): merlin [K16684]
* Wwc1 (100712753): protein KIBRA [K16685]
* Sav1 (100728249): scaffold protein salvador [K16686]
* Yap1 (100726570): transcriptional coactivator YAP1 [K16687]
* Wwtr1 (100717864): WW domain-containing transcription regulator protein 1 [K16820]
* Frmd6 (100730645): FERM domain-containing protein 6 [K16822]
